Target: ACHE
Organism: Homo sapiens
Evidence: text mining, prediction, high-throughput screens or automatic expansion of pathway diagrams; not curated as such by hand
Identifier: P22303
Protein name: Acetylcholinesterase

Text-mined or predicted regulation:
1. TP53 (Cellular tumor antigen p53) induces transcription of ACHE [ExTRI; PMID 10435630, 10514438, 17209038, 20935676, 22243239, 2936901, 7823921, 9288775, 9525640, 9649502]
2. HR (Lysine-specific demethylase hairless) induces transcription of ACHE [ExTRI; PMID 2951587, 7491791, 9603968, 9789819]
3. ATF2 (Cyclic AMP-dependent transcription factor ATF-2) induces transcription of ACHE [ExTRI; PMID 1387083, 18385943, 8382609]
4. E4F1 (Transcription factor E4F1) induces transcription of ACHE [ExTRI; PMID 1387083, 2169022, 2965007]
5. MYC (Myc proto-oncogene protein) induces transcription of ACHE [ExTRI, HTRIdb, RegNetwork, TRED, DoRothEA confidence D; PMID 10500217, 18413597, 18414489]
6. DLX4 (Homeobox protein DLX-4) induces transcription of ACHE [ExTRI; PMID 11373277, 17546044]
7. FOSB+JUN complex induces transcription of ACHE [ExTRI; PMID 2157183, 8489245]
8. FOSB+JUNB complex induces transcription of ACHE [ExTRI; PMID 2157183, 8489245]
9. FOSB+JUND complex induces transcription of ACHE [ExTRI; PMID 2157183, 8489245]
10. FOSL1+JUN complex induces transcription of ACHE [ExTRI; PMID 2157183, 8489245]
11. FOSL1+JUNB complex induces transcription of ACHE [ExTRI; PMID 2157183, 8489245]
12. FOSL1+JUND complex induces transcription of ACHE [ExTRI; PMID 2157183, 8489245]
13. FOSL2+JUN complex induces transcription of ACHE [ExTRI; PMID 2157183, 8489245]
14. FOSL2+JUNB complex induces transcription of ACHE [ExTRI; PMID 2157183, 8489245]
15. FOSL2+JUND complex induces transcription of ACHE [ExTRI; PMID 2157183, 8489245]
16. FOS+JUN complex induces transcription of ACHE [ExTRI; PMID 2157183, 8489245]
17. FOS+JUNB complex induces transcription of ACHE [ExTRI; PMID 2157183, 8489245]
18. FOS+JUND complex induces transcription of ACHE [ExTRI; PMID 2157183, 8489245]
19. GRHL3 (Grainyhead-like protein 3 homolog) induces transcription of ACHE [ExTRI; PMID 11373277, 16036112]
20. JUN complex induces transcription of ACHE [ExTRI; PMID 2157183, 8489245]
21. JUN (Transcription factor Jun) induces transcription of ACHE [ExTRI; PMID 22243239, 8382609]
22. JUNB complex induces transcription of ACHE [ExTRI; PMID 2157183, 8489245]
23. JUNB+JUND complex induces transcription of ACHE [ExTRI; PMID 2157183, 8489245]
24. JUND complex induces transcription of ACHE [ExTRI; PMID 2157183, 8489245]
25. JUN+JUNB complex induces transcription of ACHE [ExTRI; PMID 2157183, 8489245]
26. JUN+JUND complex induces transcription of ACHE [ExTRI; PMID 2157183, 8489245]
27. TBP (TATA-box-binding protein) induces transcription of ACHE [ExTRI; PMID 10384288, 8537118]
28. TCF3 (Transcription factor E2-alpha) induces transcription of ACHE [ExTRI; PMID 12748286, 15826912]
29. AHR (Aryl hydrocarbon receptor) induces transcription of ACHE [ExTRI; PMID 10666294]
30. AR (Androgen receptor) induces transcription of ACHE [ExTRI; PMID 11238857]
31. ASCL1 (Achaete-scute homolog 1) induces transcription of ACHE [ExTRI; PMID 23889332]
32. ATF1 (Cyclic AMP-dependent transcription factor ATF-1) induces transcription of ACHE [ExTRI, RegNetwork, TRED, DoRothEA confidence D; PMID 10722738]
33. CEBPB (CCAAT/enhancer-binding protein beta) induces transcription of ACHE [ExTRI; PMID 1309887]
34. CTBP2 (C-terminal-binding protein 2) induces transcription of ACHE [ExTRI; PMID 17546044]
35. EBF1 (Transcription factor COE1) induces transcription of ACHE [ExTRI; PMID 12748286]
36. ELK3 (ETS domain-containing protein Elk-3) induces transcription of ACHE [ExTRI; PMID 2522560]
37. ESR1 (Estrogen receptor) induces transcription of ACHE [ExTRI; PMID 7630631]
38. FOS (Protein c-Fos) induces transcription of ACHE [ExTRI; PMID 7630631]
39. IRF1 (Interferon regulatory factor 1) induces transcription of ACHE [ExTRI; PMID 10764778]
40. KLF12 (Krueppel-like factor 12) induces transcription of ACHE [ExTRI; PMID 11373277]
41. LITAF (Lipopolysaccharide-induced tumor necrosis factor-alpha factor) induces transcription of ACHE [ExTRI; PMID 2545919]
42. MYOD1 (Myoblast determination protein 1) induces transcription of ACHE [ExTRI; PMID 21865157]
43. MYOG (Myogenin) induces transcription of ACHE [ExTRI; PMID 8816442]
44. MYT1 (Myelin transcription factor 1) induces transcription of ACHE [ExTRI; PMID 14962745]
45. NCOR1 (Nuclear receptor corepressor 1) induces transcription of ACHE [ExTRI; PMID 9564863]
46. NCOR2 (Nuclear receptor corepressor 2) induces transcription of ACHE [ExTRI; PMID 9564863]
47. NFATC1 (Nuclear factor of activated T-cells, cytoplasmic 1) induces transcription of ACHE [ExTRI; PMID 15312161]
48. NFATC3 (Nuclear factor of activated T-cells, cytoplasmic 3) induces transcription of ACHE [ExTRI, GEREDB; PMID 17320203]
49. NFATC4 (Nuclear factor of activated T-cells, cytoplasmic 4) induces transcription of ACHE [ExTRI, GEREDB; PMID 17320203]
50. NFE2L2 (Nuclear factor erythroid 2-related factor 2) induces transcription of ACHE [ExTRI; PMID 24704207]
51. NFKB1 (Nuclear factor NF-kappa-B p105 subunit) induces transcription of ACHE [ExTRI; PMID 22243239]
52. NKX3-1 (Homeobox protein Nkx-3.1) induces transcription of ACHE [ExTRI; PMID 11932420]
53. RARB (Retinoic acid receptor beta) induces transcription of ACHE [ExTRI; PMID 8389000]
54. SOX17 (Transcription factor SOX-17) induces transcription of ACHE [ExTRI; PMID 15113840]
55. SP3 (Transcription factor Sp3) induces transcription of ACHE [ExTRI; PMID 24315822]
56. SSRP1 (FACT complex subunit SSRP1) induces transcription of ACHE [ExTRI; PMID 12748286]
57. TBPL1 (TATA box-binding protein-like 1) induces transcription of ACHE [ExTRI; PMID 12682363]
58. TFDP1 (Transcription factor Dp-1) induces transcription of ACHE [ExTRI; PMID 7951410]
59. VSX2 (Visual system homeobox 2) induces transcription of ACHE [ExTRI; PMID 2960835]
60. YBX1 (Y-box-binding protein 1) induces transcription of ACHE [ExTRI; PMID 2601713]
61. Transcription factors without a cited paper, each regulates transcription of ACHE: CTCF [HOCOMOCO, JASPAR, PAZAR, DoRothEA confidence C]; CXXC4, HMGN3, THAP1, ZNF274 [ReMap, DoRothEA confidence D]; E2F1, E2F4, FOXA1, HNF4A, MITF, STAT1, TFAP2C, ZNF263 [PAZAR, DoRothEA confidence D]; SPI1, ZBTB7A [ENCODE-proximal]